Ubiquinone biosynthesis in Candidatus Pelagibacter IMCC9063

Genome GCF_000195085.1 (Alphaproteobacteria); 5 of 9 orthologous groups present.

- UbiA, 4-hydroxybenzoate polyprenyltransferase (COG0382; EC 2.5.1.39): SAR11G3_RS03115 (WP_013695304.1, 285 aa)
- UbiH, 2-polyprenyl-6-methoxyphenol hydroxylase (COG0654; EC 1.14.13.240): SAR11G3_RS01930 (WP_013695056.1, 386 aa), SAR11G3_RS03285 (WP_013695344.1, 381 aa)
- AarF, Probable protein kinase of UbiI (COG0661): SAR11G3_RS01500 (WP_013694967.1, 522 aa)
- UbiG, 2-polyprenyl-6-hydroxyphenol methylase (COG2227; EC 2.1.1.222): SAR11G3_RS00655 (WP_013694785.1, 242 aa)
- COQ7, Demethoxyubiquinone hydroxylase (COG2941; EC 1.14.99.60): SAR11G3_RS02400 (WP_013695155.1, 176 aa)
Not found in this genome: UbiC (COG3161), UbiD (COG0043), UbiX (COG0163), COQ4 (COG5031)
